A KEGG organism pathway
Organism: Sinorhizobium meliloti GR4 (Prokaryotes > Bacteria > Alphaproteobacteria > Sinorhizobium)
Genes are placed on KEGG's reference pathway by orthology. The organism may not use every step.

Reaction sequence 1
1. L-Serine => O-Acetyl-L-serine. L-Serine + Acetyl-CoA <=> O-Acetyl-L-serine + CoA (R00586, EC 2.3.1.30). Catalysed by serine O-acetyltransferase: C770_GR4Chr1501.
2. O-Acetyl-L-serine + Hydrogen sulfide => L-Cysteine. O-Acetyl-L-serine + Hydrogen sulfide <=> L-Cysteine + Acetate (R00897, EC 2.5.1.47). Catalysed by cysteine synthase: C770_GR4Chr0348, C770_GR4Chr1656.

Reaction sequence 2
1. Sulfate <=> Adenylyl sulfate. ATP + Sulfate <=> Diphosphate + Adenylyl sulfate (R00529, EC 2.7.7.4). Catalysed by bifunctional enzyme CysN/CysC: C770_GR4pC1009, C770_GR4pD0848; sulfate adenylyltransferase subunit 1: C770_GR4Chr0944; sulfate adenylyltransferase subunit 2: C770_GR4Chr0945, C770_GR4pC1010, C770_GR4pD0849.
2. Adenylyl sulfate => 3'-Phosphoadenylyl sulfate. ATP + Adenylyl sulfate <=> ADP + 3'-Phosphoadenylyl sulfate (R00509, EC 2.7.1.25). Catalysed by bifunctional enzyme CysN/CysC: C770_GR4pC1009, C770_GR4pD0848.
3. 3'-Phosphoadenylyl sulfate => Sulfite. Thioredoxin + 3'-Phosphoadenylyl sulfate <=> Thioredoxin disulfide + Sulfite + Adenosine 3',5'-bisphosphate (R02021, EC 1.8.4.8). Catalysed by phosphoadenosine phosphosulfate reductase: C770_GR4Chr0946.
4. Sulfite <=> Hydrogen sulfide. Hydrogen sulfide + 3 NADP+ + 3 H2O <=> Sulfite + 3 NADPH + 3 H+ (R00858, EC 1.8.1.2). Catalysed by sulfite reductase (NADPH) hemoprotein beta-component: C770_GR4Chr1490.

Further reactions
  3-(Methylthio)propanoyl-CoA => 3-(Methylthio)acryloyl-CoA. 3-(Methylthio)propanoyl-CoA + Acceptor <=> 3-(Methylthio)acryloyl-CoA + Reduced acceptor (R11130, EC 1.3.99.41). Catalysed by 3-(methylsulfanyl)propanoyl-CoA dehydrogenase: C770_GR4Chr0531, C770_GR4Chr0873.
  Thiosulfate => Sulfate. Thiosulfate + 5 H2O + 8 Ferricytochrome c <=> 2 Sulfate + 8 Ferrocytochrome c + 10 H+ (R10151). Catalysed by sulfur-oxidizing protein SoxY: C770_GR4pD1422.
  3'-Phosphoadenylyl sulfate => Adenylyl sulfate. 3'-Phosphoadenylyl sulfate + H2O <=> Adenylyl sulfate + Orthophosphate (R00508, EC 3.1.3.7). Catalysed by 3'(2'), 5'-bisphosphate nucleotidase: C770_GR4Chr2588, C770_GR4pD0847.
  Sulfite => Sulfate. Sulfite + Oxygen + H2O <=> Sulfate + Hydrogen peroxide (R00533, EC 1.8.3.1). Catalysed by sulfite oxidase: C770_GR4Chr2959.
  O-Succinyl-L-homoserine + Hydrogen sulfide => Succinate + L-Homocysteine. O-Succinyl-L-homoserine + Hydrogen sulfide <=> L-Homocysteine + Succinate (R01288, EC 2.5.1.48, 2.5.1.-). Catalysed by cystathionine gamma-synthase: C770_GR4Chr0084; O-succinylhomoserine sulfhydrylase: C770_GR4Chr0518.
  Thiosulfate => Sulfite. Thiosulfate + Cyanide ion <=> Sulfite + Thiocyanate (R01931, EC 2.8.1.1). Catalysed by thiosulfate/3-mercaptopyruvate sulfurtransferase: C770_GR4Chr1658, C770_GR4pD0597.
  L-Homoserine => O-Succinyl-L-homoserine. Succinyl-CoA + L-Homoserine <=> CoA + O-Succinyl-L-homoserine (R01777, EC 2.3.1.46). Catalysed by homoserine O-succinyltransferase/O-acetyltransferase: C770_GR4Chr3264.
  Alkanesulfonate => Sulfite. Alkanesulfonate + Reduced FMN + Oxygen <=> Aldehyde + FMN + Sulfite + H2O (R07210, EC 1.14.14.5). Catalysed by FMN reductase: C770_GR4pD0139.
  Methanesulfonic acid => Sulfite. Methanesulfonic acid + Reduced FMN + Oxygen <=> FMN + Sulfite + H2O + Formaldehyde (R10206, EC 1.14.14.34, 1.14.14.5). Catalysed by FMN reductase: C770_GR4pD0139.

Other genes on the map
  C770_GR4pD0618: ABC-type nitrate/sulfonate/bicarbonate transport system, permease component [K15552]
  C770_GR4pD0619: ABC-type taurine transport system, ATPase component [K10831; EC 7.6.2.7]
  C770_GR4pD0620: taurine ABC transporter, periplasmic binding protein [K15551]
  C770_GR4pD0864: sulfate/thiosulfate-binding protein [K23163]
  C770_GR4pD0865: sulfate ABC transporter, permease protein CysT [K02046]
  C770_GR4pD0866: sulfate ABC transporter, permease protein CysW [K02047]
  C770_GR4pD0867: sulfate ABC transporter, ATP-binding protein [K02045; EC 7.3.2.3]

Compounds on the reference map, across all species
Acetate; Succinate; 3'-Phosphoadenylyl sulfate; Adenosine 3',5'-bisphosphate; Sulfate; L-Serine; L-Methionine; Acetaldehyde; Sulfur; Sulfite; L-Cysteine; L-Homocysteine; Propanoate; Adenylyl sulfate; Taurine; L-Homoserine; Hydrogen sulfide; Thiosulfate; Methanethiol; Acrylic acid; Dimethyl sulfide; Propenoyl-CoA; O-Acetyl-L-serine; 3-Hydroxypropanoate; O-Succinyl-L-homoserine; 4-Methylthio-2-oxobutanoic acid; Trithionate; Tetrathionate; S-Methyl-L-methionine; 2-(Methylthio)ethanesulfonate; S,S-Dimethyl-beta-propiothetin; 3-(Methylthio)propanoate; Dimethyl sulfone; Dimethyl sulfoxide; Methanesulfonic acid; Alkanesulfonate; S-Sulfanylglutathione; Polysulfide; 3-(Methylthio)propanoyl-CoA; 3-(Methylthio)acryloyl-CoA; (2R)-2-Hydroxy-4-(methylsulfanyl)butanoate; (2R)-4-(Dimethylsulfaniumyl)-2-hydroxybutanoate; Protein-trisulfide; 3-Aminopropyl(dimethyl)sulfanium; 3-Dimethylsulfoniopropionaldehyde

This pathway is Sulfur metabolism - Sinorhizobium meliloti GR4.
KEGG pathway smeg00920
Class: Metabolism > Energy metabolism

Sulfur is an essential element for life and the metabolism of organic sulfur compounds plays an important role in the global sulfur cycle. Sulfur occurs in various oxidation states ranging from +6 in sulfate to -2 in sulfide (H2S). Sulfate reduction can occur in both an energy consuming assimilatory pathway and an energy producing dissimilatory pathway. The assimilatory pathway, which is found in a wide range of organisms, produces reduced sulfur compounds for the biosynthesis of S-containing amino acids and does not lead to direct excretion of sulfide. In the dissimilatory pathway, which is restricted to obligatory anaerobic bacterial and archaeal lineages, sulfate (or sulfur) is the terminal electron acceptor of the respiratory chain producing large quantities of inorganic sulfide. Both pathways start from the activation of sulfate by reaction with ATP to form adenylyl sulfate (APS). In the assimilatory pathway APS is converted to 3'-phosphoadenylyl sulfate (PAPS) and then reduced to sulfite, and sulfite is further reduced to sulfide by the assimilatory sulfite reductase. In the dissimilatory pathway APS is directly reduced to sulfite, and sulfite is further reduced to sulfide by the dissimilatory sulfite reductase. The capacity for oxidation of sulfur is quite widespread among bacteria and archaea, comprising phototrophs and chemolithoautotrophs. The SOX (sulfur-oxidation) system is a well-known sulfur oxidation pathway and is found in both photosynthetic and non-photosynthetic sulfur-oxidizing bacteria. Green sulfur bacteria and purple sulfur bacteria carry out anoxygenic photosynthesis with reduced sulfur compounds such as sulfide and elemental sulfur, as well as thiosulfate (in some species with the SOX system), as the electron donor for photoautotrophic growth. In some chemolithoautotrophic sulfur oxidizers (such as Thiobacillus denitrificans), it has been suggested that dissimilatory sulfur reduction enzymes operate in the reverse direction, forming a sulfur oxidation pathway from sulfite to APS and then to sulfate.

Modules complete in this genome
  Cysteine biosynthesis, serine => cysteine (M00021)

Related pathways
  Glycine, serine and threonine metabolism; Cysteine and methionine metabolism; Propanoate metabolism; Methane metabolism; Other carbon fixation pathways
